Pathway: Teichoic acid biosynthesis - Shewanella oncorhynchi
KEGG pathway sog00552
Organism: Shewanella oncorhynchi (Prokaryotes > Bacteria > other Gammaproteobacteria > Shewanella)
Genes are placed on KEGG's reference pathway by orthology. The organism may not use every step.
Class: Metabolism > Glycan biosynthesis and metabolism

Teichoic acids (TAs) are a class of cell surface glycopolymers found in the cell wall of Gram-positive bacteria. They are anionic polymers consisting of glycerol phosphate (GroP) or ribitol phosphate (RboP) repeat units linked by phosphodiester bonds. There are two types of teichoic acids: wall teichoic acid (WTA), which is attached to peptidoglycan by a disaccharide linkage unit, and lipoteichoic acid (LTA), which is attached to the plasma membrane by the Glc-DAG anchor. The repat units of both WTA and LTA may further be modified by glycosyl residues and/or D-alanine esters, generating structural variations.

Reactions
di-trans,poly-cis-Undecaprenyl diphosphate => di-trans,poly-cis-Undecaprenyl phosphate. di-trans,poly-cis-Undecaprenyl diphosphate + H2O <=> di-trans,poly-cis-Undecaprenyl phosphate + Orthophosphate (R05627, EC 3.6.1.27). Catalysed by undecaprenyl-diphosphatase: RA178_16385; undecaprenyl-diphosphatase: RA178_02325.
